# Leukocyte transendothelial migration - Monodelphis domestica (gray short-tailed opossum)
KEGG pathway mdo04670
Organism: Monodelphis domestica (gray short-tailed opossum) (Eukaryotes > Animals > Mammals > Didelphimorphia)
The steps and any description are KEGG's general ones. This genome's genes are matched to them by orthology.
Class: Organismal Systems > Immune system

Leukocyte migaration from the blood into tissues is vital for immune surveillance and inflammation. During this diapedesis of leukocytes, the leukocytes bind to endothelial cell adhesion molecules (CAM) and then migrate across the vascular endothelium. A leukocyte adherent to CAMs on the endothelial cells moves forward by leading-edge protrusion and retraction of its tail. In this process, alphaL /beta2 integrin activates through Vav1, RhoA, which subsequently activates the kinase p160ROCK. ROCK activation leads to MLC phosphorylation, resulting in retraction of the actin cytoskeleton. Moreover, Leukocytes activate endothelial cell signals that stimulate endothelial cell retraction during localized dissociation of the endothelial cell junctions. ICAM-1-mediated signals activate an endothelial cell calcium flux and PKC, which are required for ICAM-1 dependent leukocyte migration. VCAM-1 is involved in the opening of the "endothelial passage" through which leukocytes can extravasate. In this regard, VCAM-1 ligation induces NADPH oxidase activation and the production of reactive oxygen species (ROS) in a Rac-mediated manner, with subsequent activation of matrix metallopoteinases and loss of VE-cadherin-mediated adhesion.

Interactions and regulation (reference wiring, genes placed by orthology):
Key: -> activation, -| inhibition, => induced expression, =| repressed expression, --- binding, -+- dissociation, ..> indirect effect, -/- lost interaction, ... state change.
RAPGEF4 -> the complex of RAP1A/RAP1B + RASSF5
the complex of RAP1A/RAP1B + RASSF5 -> the complex of ITGB1 + ITGA4; the complex of ITGAL + ITGB2; the complex of ITGAM/100016833 [ITGAM] + ITGB2
the complex of ITGAL + ITGB2 -> VAV2/VAV1/VAV3
the complex of ITGAL + ITGB2 ..> PTK2B
VAV2/VAV1/VAV3 -> RHOA
RHOA -> ROCK1/ROCK2
ROCK1/ROCK2 -> MYL2 group (MYL2, MYL5, MYL7, MYL9, MYL10, MYL12B, MYL11, 100012236 [MYL12])
PTK2B ..> VAV2/VAV1/VAV3
VAV2/VAV1/VAV3 -> RAC2; CDC42/100009767 [CDC42]; RAC1
JAM3 --- the complex of ITGB2 + ITGAM/100016833 [ITGAM]
F11R --- the complex of ITGB2 + ITGAL
VCAM1 --- the complex of ITGB1 + ITGA4; MSN/EZR/100029635 [EZR]
VCAM1 ..> PIK3CA group (PIK3CA, PIK3CB, PIK3CD, PIK3R5, PIK3R1, PIK3R2, PIK3R3)
MSN/EZR/100029635 [EZR] ..> ACTB group (ACTB, ACTG1, 100011313 [ACTB_G1], 100016601 [ACTB_G1], 100020439 [ACTB_G1], 100024060 [ACTB_G1], 100028958 [ACTB_G1], 100029767 [ACTB_G1], 103096124 [ACTB_G1])
PIK3CA group ..> RAC1
RAC1 -> the complex of CYBB + CYBA + NCF2 + NCF1 + NCF4
THY1 --- the complex of ITGAM/100016833 [ITGAM] + ITGB2
THY1 -| ARHGAP35/ARHGAP5
ARHGAP35/ARHGAP5 -| RHOA
RHOA ..> PTK2; PXN
ROCK1/ROCK2 -> MYL2 group (phosphorylation)
MYL2 group -> ACTB group
ACTB group --- CTNNA3/CTNNA2/CTNNA1
CTNNA3/CTNNA2/CTNNA1 --- CTNNB1
CXCL12 --- CXCR4
CXCR4 --- GNAI1/GNAI3/GNAI2
CXCR4 ..> PTK2B
GNAI1/GNAI3/GNAI2 -> PIK3CA group
PIK3CA group -> ITK/TXK
ITK/TXK -> VAV2/VAV1/VAV3
JAM2 --- the complex of ITGB1 + ITGA4
CD99/XG/CD99L2 --- CD99/XG/CD99L2
PECAM1 --- CTNNB1
PECAM1 -+- PECAM1
PRKCA/PRKCB ..> PTK2; PXN
RAP1A/RAP1B -| RHOA
RAP1A/RAP1B --- AFDN
CLDN11 group (CLDN11, CLDN16, CLDN1, CLDN14, CLDN8, CLDN9, CLDN6, CLDN7, CLDN24, CLDN22, CLDN15, CLDN18, CLDN5, CLDN3, CLDN4, CLDN23, CLDN10, CLDN12, CLDN17, CLDN20, CLDN2, CLDN25, CLDN19, CLDN34, OCLN, ESAM, 103103995 [CLDN], 100014041 [OCLN]) --- CLDN11 group
CDH5 --- CTNND1; CTNNB1
CDH5 -+- CDH5

Genes:
PIK3CA (100010412): phosphatidylinositol-4,5-bisphosphate 3-kinase catalytic subunit alpha [K00922; EC 2.7.1.153]
PIK3CB (100017332): phosphatidylinositol-4,5-bisphosphate 3-kinase catalytic subunit beta [K00922; EC 2.7.1.153]
PIK3CD (100024769): phosphatidylinositol-4,5-bisphosphate 3-kinase catalytic subunit delta [K00922; EC 2.7.1.153]
PLCG1 (100032696): phospholipase [K01116; EC 3.1.4.11]
MMP2 (100020585): matrix metallopeptidase 2 [K01398; EC 3.4.24.24]
MMP9 (100022144): matrix metallopeptidase 9 [K01403; EC 3.4.24.35]
CTNNB1 (100022896): catenin beta 1 [K02105]
PIK3R5 (100012464): phosphoinositide-3-kinase regulatory subunit 5 [K02649]
PIK3R1 (100019317): phosphoinositide-3-kinase regulatory subunit 1 [K02649]
PIK3R2 (100032726): phosphoinositide-3-kinase regulatory subunit 2 [K02649]
PIK3R3 (100616957): phosphoinositide-3-kinase regulatory subunit 3 [K02649]
PRKCA (100024674): protein kinase [K02677; EC 2.7.11.13]
CXCR4 (100016627): C-X-C motif chemokine receptor 4 [K04189]
RAPGEF4 (100025283): Rap guanine nucleotide exchange factor 4 [K04351]
RAP1A (100033128): RAP1A, member of RAS oncogene family [K04353]
RAC1 (100026992): ras-related C3 botulinum toxin substrate 1 (rho family, small GTP binding protein Rac1) [K04392]
100009767: cell division control protein 42 homolog [K04393]
CDC42 (100023099): cell division cycle 42 [K04393]
MAPK12 (100010279): mitogen-activated protein kinase 12 [K04441; EC 2.7.11.24]
MAPK11 (100010891): mitogen-activated protein kinase 11 [K04441; EC 2.7.11.24]
MAPK14 (100026324): mitogen-activated protein kinase 14 [K04441; EC 2.7.11.24]
MAPK13 (100028821): mitogen-activated protein kinase 13 [K04441; EC 2.7.11.24]
RHOA (100021110): ras homolog family member [K04513]
ROCK1 (100618269): Rho associated coiled-coil containing protein kinase 1 [K04514; EC 2.7.11.39]
GNAI1 (100013052): G protein subunit alpha i1 [K04630]
GNAI3 (100030095): G protein subunit alpha i3 [K04630]
GNAI2 (100032986): G protein subunit alpha i2 [K04630]
CTNND1 (100023012): catenin delta 1 [K05690]
CTNNA3 (100010936): catenin alpha 3 [K05691]
CTNNA2 (100019630): catenin alpha 2 [K05691]
CTNNA1 (100020276): catenin alpha 1 [K05691]
100011313: actin, cytoplasmic 1 [K05692]
ACTB (100011351): actin beta [K05692]
100016601: actin, cytoplasmic 1-like [K05692]
100020439: actin, cytoplasmic 1-like [K05692]
100024060: actin, cytoplasmic 1-like [K05692]
ACTG1 (100025924): actin gamma 1 [K05692]
100028958: actin, cytoplasmic 1-like [K05692]
100029767: actin, cytoplasmic type 5 [K05692]
103096124: actin, cytoplasmic 1-like [K05692]
ACTN4 (100010983): actinin alpha 4 [K05699]
ACTN1 (100023431): actinin alpha 1 [K05699]
VCL (100010978): vinculin [K05700]
AFDN (100032641): afadin, adherens junction formation factor [K05702]
ITGAL (100017790): integrin subunit alpha L [K05718]
ITGB1 (100018342): integrin subunit beta 1 [K05719]
PTK2 (100027188): protein tyrosine kinase 2 [K05725; EC 2.7.10.2]
VAV2 (100015350): guanine nucleotide exchange factor VAV2 [K05730]
VAV1 (100020150): vav guanine nucleotide exchange factor 1 [K05730]
VAV3 (100029844): vav guanine nucleotide exchange factor 3 [K05730]
ARHGAP35 (100016706): Rho GTPase activating protein 35 [K05732]
PXN (100024494): paxillin [K05760]
MSN (100026721): moesin [K05763]
PLCG2 (100027579): phospholipase [K05859; EC 3.1.4.11]
PTK2B (100025175): protein tyrosine kinase 2 beta [K05871; EC 2.7.10.2]
CLDN11 (100010018): claudin 11 [K06087]
CLDN16 (100010701): claudin 16 [K06087]
CLDN1 (100010748): claudin 1 [K06087]
CLDN14 (100012574): claudin 14 [K06087]
CLDN8 (100014424): claudin 8 [K06087]
CLDN9 (100014921): claudin 9 [K06087]
CLDN6 (100014960): claudin 6 [K06087]
CLDN7 (100015309): claudin 7 [K06087]
CLDN24 (100016236): putative claudin-24 [K06087]
CLDN22 (100016275): claudin-22 [K06087]
CLDN15 (100016738): claudin 15 [K06087]
CLDN18 (100016892): claudin 18 [K06087]
CLDN5 (100017552): claudin 5 [K06087]
CLDN3 (100018879): claudin 3 [K06087]
CLDN4 (100018944): claudin 4 [K06087]
CLDN23 (100019024): claudin 23 [K06087]
CLDN10 (100019829): claudin 10 [K06087]
CLDN12 (100021321): claudin 12 [K06087]
CLDN17 (100022771): claudin 17 [K06087]
CLDN20 (100027478): claudin 20 [K06087]
CLDN2 (100028537): claudin 2 [K06087]
CLDN25 (100032182): claudin 25 [K06087]
CLDN19 (100032684): claudin 19 [K06087]
CLDN34 (103096525): claudin 34 [K06087]
103103995: claudin-16-like [K06087]
100014041: occludin-like [K06088]
OCLN (100031291): occludin [K06088]
F11R (100032719): F11 receptor [K06089]
VASP (103099139): vasodilator-stimulated phosphoprotein [K06274]
100016833: integrin alpha-M-like [K06461]
ITGAM (100016871): integrin alpha-M [K06461]
ITGB2 (100024596): integrin subunit beta 2 [K06464]
PECAM1 (100029655): platelet and endothelial cell adhesion molecule 1 [K06471]
ITGA4 (100027449): integrin subunit alpha 4 [K06483]
THY1 (100031120): Thy-1 cell surface antigen [K06514]
CD99 (103104378): CD99 molecule [K06520]
XG (103104976): Xg blood group [K06520]
CD99L2 (103105167): CD99 molecule like 2 [K06520]
VCAM1 (100032965): vascular cell adhesion molecule 1 [K06527]
CDH5 (100018540): cadherin 5 [K06533]
JAM2 (100022671): junctional adhesion molecule 2 [K06735]
JAM3 (100022444): junctional adhesion molecule 3 [K06785]
ESAM (100017927): endothelial cell adhesion molecule [K06787]
100023824: tyrosine-protein phosphatase non-receptor type 11-like [K07293; EC 3.1.3.48]
PTPN11 (100028991): protein tyrosine phosphatase, non-receptor type 11 [K07293; EC 3.1.3.48]
ITK (100030005): IL2 inducible T-cell kinase [K07363; EC 2.7.10.2]
RAP1B (100014092): RAP1B, member of RAS oncogene family [K07836]
RAC2 (100017517): ras-related C3 botulinum toxin substrate 2 (rho family, small GTP binding protein Rac2) [K07860]
RHOH (554238): ras homolog family member H [K07873]
100029635: ezrin [K08007]
EZR (100032371): ezrin [K08007]
CYBA (100026086): uncharacterized LOC100026086 [K08009]
NCF2 (100024184): neutrophil cytosolic factor 2 [K08010]
NCF1 (100014144): neutrophil cytosolic factor 1 [K08011]
NCF4 (100025111): neutrophil cytosolic factor 4 [K08012]
RASSF5 (100014771): Ras association domain family member 5 [K08015]
TXK (100019276): TXK tyrosine kinase [K08016; EC 2.7.10.2]
CXCL12 (100016207): C-X-C motif chemokine ligand 12 [K10031]
MYL2 (100019715): myosin light chain 2 [K10351]
MYL5 (100027358): myosin light chain 5 [K12753]
MYL7 (100030115): myosin light chain 7 [K12754]
MYL9 (100028971): myosin light chain 9 [K12755]
MYL10 (100028046): myosin light chain 10 [K12756]
100012236: myosin regulatory light polypeptide 9 [K12757]
MYL12B (100012278): myosin light chain 12B [K12757]
MYL11 (100017537): myosin light chain, phosphorylatable, fast skeletal muscle [K12758]
ARHGAP5 (100012689): Rho GTPase activating protein 5 [K13709]
ROCK2 (100032706): Rho associated coiled-coil containing protein kinase 2 [K17388; EC 2.7.11.39]
PRKCB (100013346): protein kinase [K19662; EC 2.7.11.13]
CYBB (100017914): cytochrome b-245 heavy chain [K21421; EC 1.-.-.-]
